Amino Acid Metabolism in Pseudoalteromonas byunsanensis JCM 12483
Subsystem of EMBL GEMs Pseudoalteromonas byunsanensis JCM 12483, a genome-scale metabolic model of Pseudoalteromonas byunsanensis JCM 12483. It holds 3 reactions and 3 genes.
The model file names no subsystems; reactions are grouped by the subsystem or pathway that their identifiers have in BiGG, VMH, KEGG or MetaCyc, so a group may be only a fragment of its pathway.

reaction | equation | compartment | EC | gene rule | PMID
L-alanine dehydrogenase | L-Alanine + H2O + NAD+ → H+ + NADH + Ammonium + Pyruvate | cytosol | 1.4.1.1 | WP_070990826.1 | -
Ornithine transacetylase | N2-Acetyl-L-ornithine + L-Glutamate ⇌ N-Acetyl-L-glutamate + Ornithine | cytosol | 2.3.1.35 | WP_070990935.1 | -
Phosphoserine:homoserine phosphotransferase | L-Homoserine + O-Phospho-L-serine → O-Phospho-L-homoserine + L-Serine | cytosol | - | WP_070992700.1 | -

Genes: WP_070990826.1, WP_070990935.1, WP_070992700.1